Amino acid metabolism > biosynthesis > pyruvate family > pyruvate-derived amino acids > acetolactate synthase complex > catalytic subunit
Erigeron canadensis, MapMan bin assignment (PLAZA 5.0)

Identifier: 4.1.3.2.1.1
Parent bin: Amino acid metabolism > biosynthesis > pyruvate family > pyruvate-derived amino acids > acetolactate synthase complex

Genes assigned to this bin (1):
- ECA232G1339
